Vesicle trafficking > vesicle target membrane fusion > SNARE membrane fusion complexes > Qa-type SNARE components
Solanum tuberosum, MapMan bin assignment (Mercator4 v7, UniTato)

Identifier: 22.8.1.1
Parent bin: Vesicle trafficking > vesicle target membrane fusion > SNARE membrane fusion complexes
Child terms with annotated genes: Vesicle trafficking > vesicle target membrane fusion > SNARE membrane fusion complexes > Qa-type SNARE components > SYP1-group component (10); Vesicle trafficking > vesicle target membrane fusion > SNARE membrane fusion complexes > Qa-type SNARE components > SYP2-group component (9); Vesicle trafficking > vesicle target membrane fusion > SNARE membrane fusion complexes > Qa-type SNARE components > SYP3-group component (3); Vesicle trafficking > vesicle target membrane fusion > SNARE membrane fusion complexes > Qa-type SNARE components > SYP4-group component (2); Vesicle trafficking > vesicle target membrane fusion > SNARE membrane fusion complexes > Qa-type SNARE components > SYP8-group component (2)

Vesicle trafficking > vesicle target membrane fusion > SNARE membrane fusion complexes > Qa-type SNARE components > SYP1-group component (10):
Soltu.DM.02G024960, Soltu.DM.01G049550, Soltu.DM.06G014770, Soltu.DM.12G022880, Soltu.DM.10G004460, Soltu.DM.07G017890, Soltu.DM.10G025780, Soltu.DM.10G025490, Soltu.DM.01G002670, Soltu.DM.01G017210

Vesicle trafficking > vesicle target membrane fusion > SNARE membrane fusion complexes > Qa-type SNARE components > SYP2-group component (9):
- Soltu.DM.06G028090
- Soltu.DM.08G003830
- Soltu.DM.08G003050
- Soltu.DM.08G022360
- Soltu.DM.08G003760
- Soltu.DM.08G003870
- Soltu.DM.06G018800
- Soltu.DM.08G003920
- Soltu.DM.11G021300

Vesicle trafficking > vesicle target membrane fusion > SNARE membrane fusion complexes > Qa-type SNARE components > SYP3-group component (3):
- Soltu.DM.08G016900
- Soltu.DM.08G016970
- Soltu.DM.07G019740

Vesicle trafficking > vesicle target membrane fusion > SNARE membrane fusion complexes > Qa-type SNARE components > SYP4-group component (2):
Soltu.DM.01G039890, Soltu.DM.09G023840

Vesicle trafficking > vesicle target membrane fusion > SNARE membrane fusion complexes > Qa-type SNARE components > SYP8-group component (2):
- Soltu.DM.04G027390
- Soltu.DM.03G004090
